Path2Models BMID000000140358: genome-scale metabolic model of Xanthomonas campestris pv. vesicatoria (strain 85-10)
Generated automatically from KEGG and MetaCyc with the SuBliMinaL Toolbox for the Path2Models project (PMID 24180668). The file also holds 2196 placeholder transport steps without genes, one for each metabolite, which are not listed.

The model has 2186 reactions, 4326 metabolites and 1807 genes. Metabolites by compartment: intracellular 2147, extracellular 2146, biomass 33.
The model assigns no subsystems; reactions are grouped by the KEGG pathway of their KEGG reaction, so a group may be only a fragment of its pathway. Arrows are two-way because the pipeline did not curate directions.

Subsystems (reactions, genes):
- Reactions with no subsystem: 833, 646
- Purine metabolism: 97, 120
- Pyrimidine metabolism: 63, 77
- Arginine and proline metabolism: 53, 74
- Cysteine and methionine metabolism: 42, 59
- Pyruvate metabolism: 41, 67
- Porphyrin and chlorophyll metabolism: 41, 50
- Glycolysis / Gluconeogenesis: 40, 74
- Glycine, serine and threonine metabolism: 37, 68
- Fatty acid degradation: 35, 36
- Starch and sucrose metabolism: 32, 62
- Amino sugar and nucleotide sugar metabolism: 32, 50
- Phenylalanine, tyrosine and tryptophan biosynthesis: 32, 48
- Fatty acid biosynthesis: 30, 24
- Pentose phosphate pathway: 29, 47
- Aminobenzoate degradation: 29, 33
- Folate biosynthesis: 29, 27
- Glycerophospholipid metabolism: 28, 49
- Valine, leucine and isoleucine degradation: 27, 35
- Carbon fixation pathways in prokaryotes: 27, 60
- Alanine, aspartate and glutamate metabolism: 27, 49
- One carbon pool by folate: 27, 30
- Methane metabolism: 26, 50
- Butanoate metabolism: 26, 41
- Tryptophan metabolism: 26, 30
- Tyrosine metabolism: 26, 30
- Citrate cycle (TCA cycle): 25, 40
- Benzoate degradation: 25, 44
- Fatty acid elongation: 25, 16
- Phenylalanine metabolism: 25, 37
- Valine, leucine and isoleucine biosynthesis: 24, 24
- Aminoacyl-tRNA biosynthesis: 24, 49
- Biosynthesis of unsaturated fatty acids: 23, 20
- Glutathione metabolism: 22, 46
- Histidine metabolism: 22, 38
- Fructose and mannose metabolism: 21, 28
- Galactose metabolism: 20, 26
- Glyoxylate and dicarboxylate metabolism: 20, 50
- Ubiquinone and other terpenoid-quinone biosynthesis: 20, 17
- Pantothenate and CoA biosynthesis: 20, 32
- Carbon fixation in photosynthetic organisms: 19, 26
- Propanoate metabolism: 18, 24
- Terpenoid backbone biosynthesis: 18, 24
- Toluene degradation: 18, 9
- Vitamin B6 metabolism: 18, 13
- Lysine biosynthesis: 17, 29
- Nicotinate and nicotinamide metabolism: 17, 25
- Pentose and glucuronate interconversions: 16, 30
- Biotin metabolism: 16, 21
- Nitrogen metabolism: 15, 30
- Sulfur metabolism: 14, 22
- Peptidoglycan biosynthesis: 14, 22
- Chlorocyclohexane and chlorobenzene degradation: 14, 9
- Riboflavin metabolism: 14, 22
- Lipopolysaccharide biosynthesis: 13, 26
- Selenocompound metabolism: 12, 15
- alpha-Linolenic acid metabolism: 12, 13
- Chloroalkane and chloroalkene degradation: 12, 13
- Geraniol degradation: 11, 7
- Inositol phosphate metabolism: 10, 12
- Cyanoamino acid metabolism: 10, 24
- beta-Alanine metabolism: 10, 14
- Thiamine metabolism: 10, 10
- Lysine degradation: 9, 15
- Glycerolipid metabolism: 9, 19
- Xylene degradation: 9, 11
- Styrene degradation: 8, 12
- Dioxin degradation: 8, 10
- Phenylpropanoid biosynthesis: 8, 7
- Steroid degradation: 8, 3
- Streptomycin biosynthesis: 7, 14
- Ether lipid metabolism: 7, 4
- Ascorbate and aldarate metabolism: 6, 17
- Taurine and hypotaurine metabolism: 6, 12
- D-Glutamine and D-glutamate metabolism: 6, 18
- C5-Branched dibasic acid metabolism: 6, 10
- Polycyclic aromatic hydrocarbon degradation: 6, 11
- Bisphenol degradation: 6, 4
- Limonene and pinene degradation: 6, 8
- Synthesis and degradation of ketone bodies: 4, 8
- Glucosinolate biosynthesis: 4, 5
- Polyketide sugar unit biosynthesis: 4, 8
- Arachidonic acid metabolism: 4, 10
- Linoleic acid metabolism: 4, 6
- Sphingolipid metabolism: 4, 4
- Lipoic acid metabolism: 4, 2
- Caprolactam degradation: 4, 6
- Glycosaminoglycan degradation: 4, 2
- Isoquinoline alkaloid biosynthesis: 3, 5
- Tropane, piperidine and pyridine alkaloid biosynthesis: 3, 8
- Butirosin and neomycin biosynthesis: 3, 7
- Nitrotoluene degradation: 3, 1
- Retinol metabolism: 3, 8
- Penicillin and cephalosporin biosynthesis: 2, 9
- Novobiocin biosynthesis: 2, 6
- Fluorobenzoate degradation: 2, 1
- Phosphonate and phosphinate metabolism: 2, 3
- D-Alanine metabolism: 2, 6
- Naphthalene degradation: 2, 3
- Ethylbenzene degradation: 2, 3
- Glycosphingolipid biosynthesis - ganglio series: 2, 1
- Atrazine degradation: 2, 1
- Steroid hormone biosynthesis: 2, 2
- Benzoxazinoid biosynthesis: 1, 3
- Biosynthesis of vancomycin group antibiotics: 1, 2
- Tetracycline biosynthesis: 1, 4
- Aflatoxin biosynthesis: 1, 4
- Biosynthesis of type II polyketide products: 1, 2
- Zeatin biosynthesis: 1, 1
- N-Glycan biosynthesis: 1, 1
- Stilbenoid, diarylheptanoid and gingerol biosynthesis: 1, 2
- Biosynthesis of ansamycins: 1, 1
- Drug metabolism - other enzymes: 1, 1
- Sesquiterpenoid and triterpenoid biosynthesis: 1, 0
- Insect hormone biosynthesis: 1, 0

Biomass reaction BIOMASS_REACTION: glycine + L-tyrosine zwitterion + L-aspartate(1-) + L-lysinium(1+) + L-threonine zwitterion + L-isoleucine zwitterion + L-leucine zwitterion + L-valine zwitterion + L-argininium(1+) + L-asparagine zwitterion + glutamate(1-) + L-glutamine zwitterion + L-proline + L-histidine zwitterion + L-alanine zwitterion + L-serine + L-cysteine zwitterion + L-methionine zwitterion + L-phenylalanine + L-tryptophan zwitterion + AMP + GMP(3-) + CMP + UMP(2-) + dAMP + dGMP(2-) + dCMP(2-) + dTMP + glycogen + ATP => ADP + phosphate + biomass